N(7)-methylguanine-tRNA biosynthesis in Ascobolus immersus RN42

Class: tRNA modification. Proteins placed by automatic annotation (unreviewed entries).

Member: tRNA (guanine(46)-N(7))-methyltransferase (EC 2.1.1.33). Genes: TRM8 (BJ508DRAFT_412144, A0A3N4IGT8)
  guanosine(46) in tRNA + S-adenosyl-L-methionine = N(7)-methylguanosine(46) in tRNA + S-adenosyl-L-homocysteine [RHEA:42708]
Other members. Genes: BJ508DRAFT_326583 (A0A3N4I6W5)
